Organism: Oryza alta
Source: MapMan bin assignment (PLAZA 5.0)

Genes assigned to this bin (4):
GWHGAZTO086027 GWHGAZTO037104 GWHGAZTO037160 GWHGAZTO085966

MapMan bin: Protein homeostasis > ubiquitin-proteasome system > 26S proteasome > 20S core particle > alpha-type components > component alpha type-3
Identifier: 19.2.5.1.1.3
Parent bin: Protein homeostasis > ubiquitin-proteasome system > 26S proteasome > 20S core particle > alpha-type components
